L-valine biosynthesis in Desulfonatronum thiosulfatophilum

Class: Amino-acid biosynthesis. Proteins placed by automatic annotation (unreviewed entries).

Sub-pathway: L-valine from pyruvate
Step 1 of 4: acetolactate synthase (EC 2.2.1.6). Genes: SAMN05660653_00987 (A0A1G6BJF0), SAMN05660653_01244 (A0A1G6BZN9), SAMN05660653_01243 (A0A1G6BZQ6)
  2 pyruvate + H(+) = (2S)-2-acetolactate + CO2 [RHEA:25249]
Step 2 of 4: ketol-acid reductoisomerase (NADP(+)) (EC 1.1.1.86); ketol-acid reductoisomerase [NAD(P)(+)] (EC 1.1.1.383). Genes: ilvC (SAMN05660653_01242, A0A1G6BZS4)
  (2R)-2,3-dihydroxy-3-methylbutanoate + NADP(+) = (2S)-2-acetolactate + NADPH + H(+) [RHEA:22068]
  (2R,3R)-2,3-dihydroxy-3-methylpentanoate + NADP(+) = (S)-2-ethyl-2-hydroxy-3-oxobutanoate + NADPH + H(+) [RHEA:13493]
Step 3 of 4: dihydroxy-acid dehydratase (EC 4.2.1.9). Genes: ilvD (SAMN05660653_00866, A0A1G6BBG6)
  (2R)-2,3-dihydroxy-3-methylbutanoate = 3-methyl-2-oxobutanoate + H2O [RHEA:24809]
  (2R,3R)-2,3-dihydroxy-3-methylpentanoate = (S)-3-methyl-2-oxopentanoate + H2O [RHEA:27694]
Step 4 of 4: branched-chain-amino-acid transaminase (EC 2.6.1.42). Genes: SAMN05660653_02529 (A0A1G6E1L5)
  L-isoleucine + 2-oxoglutarate = (S)-3-methyl-2-oxopentanoate + L-glutamate [RHEA:24801]
  L-valine + 2-oxoglutarate = 3-methyl-2-oxobutanoate + L-glutamate [RHEA:24813]
  L-leucine + 2-oxoglutarate = 4-methyl-2-oxopentanoate + L-glutamate [RHEA:18321]
